A KEGG organism pathway
Organism: Mixta calida (Prokaryotes > Bacteria > Enterobacteria > Mixta)
Projected from a reference pathway through KEGG orthologs, so not all of it need apply to this organism.

## Reactions
Daidzin => Daidzein. Daidzin + H2O <=> Daidzein + beta-D-Glucose (R13051, EC 3.2.1.21). Catalysed by beta-glucosidase: C2E16_06960.
Genistin => Genistein. Genistin + H2O <=> Genistein + beta-D-Glucose (R13052, EC 3.2.1.21). Catalysed by beta-glucosidase: C2E16_06960.
Isoquercitrin => Quercetin. Isoquercitrin + H2O <=> Quercetin + beta-D-Glucose (R13065, EC 3.2.1.21). Catalysed by beta-glucosidase: C2E16_06960.
Naringenin 7-O-beta-D-glucoside => Naringenin. Naringenin 7-O-beta-D-glucoside + H2O <=> Naringenin + beta-D-Glucose (R13081, EC 3.2.1.21). Catalysed by beta-glucosidase: C2E16_06960.

The pathway described above: Degradation of flavonoids - Mixta calida
KEGG pathway pcd00946
Class: Metabolism > Biosynthesis of other secondary metabolites

Flavonoids are polyphenolic compounds with the C6-C3-C6 skeleton structure. Natural flavonoids, including their O-glycoside and C-glycoside forms, are synthesized as plant secondary metabolites and thus ubiquitously found in foods of plant origin. Because of the potential health benefits of dietary flavonoids, there has been much interest in characterizing the involvement of gut microbiome and identifying key metabolites and their interactions. For example, equol metabolized from soy products is known to have estrogenic activity.
